Glutathione metabolism in Novosphingobium marinum

Class: Sulfur metabolism. Proteins placed by automatic annotation (unreviewed entries).

Member: glutathione gamma-glutamate hydrolase (EC 3.4.19.13); gamma-glutamyltransferase (EC 2.3.2.2). Genes: FHS75_001932 (A0A7Y9XYH9)
  an S-substituted glutathione + H2O = an S-substituted L-cysteinylglycine + L-glutamate [RHEA:59468]
  glutathione + H2O = L-cysteinylglycine + L-glutamate [RHEA:28807]
  an N-terminal (5-L-glutamyl)-[peptide] + an alpha-amino acid = 5-L-glutamyl amino acid + an N-terminal L-alpha-aminoacyl-[peptide] [RHEA:23904]
